Clusters of the STRING functional association network
Organism: Monosiga brevicollis

Mixed, incl. Pirin, and Anion homeostasis: A9UPV5_MONBE, A9UVU8_MONBE, A9UWJ3_MONBE, A9UX55_MONBE, A9V0R7_MONBE, A9V145_MONBE, A9V191_MONBE, A9V1F8_MONBE, A9V2D6_MONBE, A9V3G4_MONBE, A9V5B1_MONBE, A9V8G0_MONBE, A9V8V2_MONBE, A9V9N4_MONBE, A9VAR5_MONBE, A9VCU9_MONBE, A9VDD7_MONBE
Mixed, incl. Peptidyl-threonine modification, and PI5P Regulates TP53 Acetylation: A9UNY5_MONBE, A9UR82_MONBE, A9URA6_MONBE, A9USM3_MONBE, A9UTS5_MONBE, A9UYA2_MONBE, A9UYN0_MONBE, A9V069_MONBE, A9V341_MONBE, A9V634_MONBE, A9V8P1_MONBE, A9VBL0_MONBE
PI5P Regulates TP53 Acetylation, and Cyclosporin A binding: A9URA6_MONBE, A9UTS5_MONBE, A9UYA2_MONBE, A9V341_MONBE, A9V634_MONBE
Mixed, incl. Pirin, and Anion homeostasis: A9UPV5_MONBE, A9UVU8_MONBE, A9UWJ3_MONBE, A9UX55_MONBE, A9V0R7_MONBE, A9V145_MONBE, A9V1F8_MONBE, A9V3G4_MONBE, A9V5B1_MONBE, A9VAR5_MONBE, A9VCU9_MONBE, A9VDD7_MONBE
Gamma-tubulin complex, and Nucleoside diphosphate kinase: A9UUG2_MONBE, A9UUX9_MONBE, A9UXW4_MONBE, A9UZI2_MONBE, A9V0P3_MONBE, A9V3K7_MONBE, A9V3X7_MONBE, A9V3Z4_MONBE, A9V4R8_MONBE, A9V8Q1_MONBE
Pirin, and Hint-domain: A9UVU8_MONBE, A9UX55_MONBE, A9V3G4_MONBE, A9V5B1_MONBE, A9VDD7_MONBE
Gamma-tubulin complex: A9UXW4_MONBE, A9UZI2_MONBE, A9V0P3_MONBE, A9V3X7_MONBE, A9V4R8_MONBE
Mixed, incl. tRNA-specific ribonuclease activity, and tRNA 3-trailer cleavage, endonucleolytic: A9UP60_MONBE, A9URN3_MONBE, A9USQ4_MONBE, A9UUQ6_MONBE, A9UV74_MONBE, A9UVB5_MONBE, A9UW85_MONBE, A9UX39_MONBE, A9UXY0_MONBE, A9UY64_MONBE, A9UYF6_MONBE, A9V087_MONBE, A9V1J1_MONBE, A9V3I3_MONBE, A9V3J1_MONBE, A9V454_MONBE, A9V6R5_MONBE, A9V798_MONBE, A9V8J0_MONBE, A9V9F3_MONBE, A9VA18_MONBE, A9VAT6_MONBE, A9VB29_MONBE, A9VBJ5_MONBE
Mixed, incl. tRNA 3-trailer cleavage, endonucleolytic, and DNA catabolic process, endonucleolytic: A9UUQ6_MONBE, A9UVB5_MONBE, A9UW85_MONBE, A9UX39_MONBE, A9UXY0_MONBE, A9UY64_MONBE, A9UYF6_MONBE, A9V087_MONBE, A9V1J1_MONBE, A9V8J0_MONBE, A9V9F3_MONBE, A9VA18_MONBE, A9VAT6_MONBE, A9VB29_MONBE
DNA catabolic process, endonucleolytic, and tRNA 3-trailer cleavage, endonucleolytic: A9UW85_MONBE, A9UYF6_MONBE, A9V087_MONBE, A9V1J1_MONBE, A9VAT6_MONBE, A9VB29_MONBE
tRNA-specific ribonuclease activity: A9UP60_MONBE, A9URN3_MONBE, A9USQ4_MONBE, A9UV74_MONBE, A9V3I3_MONBE, A9V3J1_MONBE, A9V454_MONBE, A9V6R5_MONBE, A9V798_MONBE, A9VBJ5_MONBE
Ribonuclease P activity: A9UP60_MONBE, A9USQ4_MONBE, A9V6R5_MONBE, A9V798_MONBE, A9VBJ5_MONBE
Mixed, incl. tRNA threonylcarbamoyladenosine modification, and tRNA-guanine transglycosylation: A9UPG4_MONBE, A9UR78_MONBE, A9USA0_MONBE, A9USG4_MONBE, A9UTM1_MONBE, A9UXK1_MONBE, A9UYP5_MONBE, A9V203_MONBE, A9V2X9_MONBE, A9V446_MONBE, A9V7W4_MONBE, A9V930_MONBE, A9V9N6_MONBE, A9VAF0_MONBE
tRNA threonylcarbamoyladenosine modification, and EKC/KEOPS complex: A9USG4_MONBE, A9UYP5_MONBE, A9V2X9_MONBE, A9V9N6_MONBE, A9VAF0_MONBE
tRNA-guanine transglycosylation, and PHP domain: A9UPG4_MONBE, A9UR78_MONBE, A9UTM1_MONBE, A9UXK1_MONBE, A9V7W4_MONBE
Proton-transporting ATP synthase complex assembly, and Protein of unknown function DUF3754: A9UNI8_MONBE, A9V299_MONBE, A9V7X5_MONBE, A9VA50_MONBE, A9VCT1_MONBE
Mixed, incl. Ubiquitin-like protein transferase activity, and Ubiquitin specific protease, conserved site: A9UPB1_MONBE, A9UPT7_MONBE, A9UQF9_MONBE, DDRGK_MONBE, A9UQU9_MONBE, UFC1_MONBE, A9UR77_MONBE, A9URK5_MONBE, A9URP4_MONBE, A9US05_MONBE, A9USH2_MONBE, A9USS9_MONBE, A9USZ9_MONBE, A9UTE5_MONBE, A9UTX8_MONBE, A9UUJ3_MONBE, A9UUJ4_MONBE, A9UUK6_MONBE, A9UUV5_MONBE, A9UUY6_MONBE, A9UV25_MONBE, A9UVX3_MONBE, A9UW71_MONBE, A9UWD9_MONBE, A9UWM9_MONBE, A9UWP3_MONBE, A9UWY3_MONBE, A9UXT8_MONBE, A9UY33_MONBE, A9UYV2_MONBE, A9UZ45_MONBE, A9UZD9_MONBE, A9V068_MONBE, A9V2U1_MONBE, A9V2W2_MONBE, A9V480_MONBE, A9V4T7_MONBE, A9V5S8_MONBE, A9V5V6_MONBE, A9V5X0_MONBE, A9V658_MONBE, A9V797_MONBE, A9V7D4_MONBE, A9V7G1_MONBE, A9V7S5_MONBE, A9V7S6_MONBE, A9V898_MONBE, A9V980_MONBE, A9VA04_MONBE, A9VA33_MONBE, A9VA46_MONBE, A9VAU1_MONBE, A9VAX3_MONBE, A9VB23_MONBE, A9VCU1_MONBE, A9VD26_MONBE, A9VE03_MONBE
Mixed, incl. Ubiquitin-like protein transferase activity, and Ubiquitin specific protease, conserved site: A9UPB1_MONBE, A9UPT7_MONBE, A9UQF9_MONBE, DDRGK_MONBE, A9UQU9_MONBE, UFC1_MONBE, A9UR77_MONBE, A9URK5_MONBE, A9URP4_MONBE, A9US05_MONBE, A9USH2_MONBE, A9USS9_MONBE, A9USZ9_MONBE, A9UTE5_MONBE, A9UTX8_MONBE, A9UUJ3_MONBE, A9UUJ4_MONBE, A9UUV5_MONBE, A9UUY6_MONBE, A9UVX3_MONBE, A9UW71_MONBE, A9UWD9_MONBE, A9UWM9_MONBE, A9UWP3_MONBE, A9UXT8_MONBE, A9UY33_MONBE, A9UYV2_MONBE, A9UZ45_MONBE, A9UZD9_MONBE, A9V068_MONBE, A9V2U1_MONBE, A9V2W2_MONBE, A9V480_MONBE, A9V4T7_MONBE, A9V5S8_MONBE, A9V5V6_MONBE, A9V5X0_MONBE, A9V658_MONBE, A9V7D4_MONBE, A9V7G1_MONBE, A9V898_MONBE, A9V980_MONBE, A9VA04_MONBE, A9VA33_MONBE, A9VA46_MONBE, A9VAU1_MONBE, A9VAX3_MONBE, A9VB23_MONBE, A9VD26_MONBE, A9VE03_MONBE
Mixed, incl. HECT domain, and Ubiquitin specific protease, conserved site: A9UPB1_MONBE, A9UPT7_MONBE, A9UQU9_MONBE, A9URK5_MONBE, A9US05_MONBE, A9USH2_MONBE, A9USZ9_MONBE, A9UTE5_MONBE, A9UTX8_MONBE, A9UUJ3_MONBE, A9UUJ4_MONBE, A9UUV5_MONBE, A9UUY6_MONBE, A9UVX3_MONBE, A9UWD9_MONBE, A9UWM9_MONBE, A9UXT8_MONBE, A9UY33_MONBE, A9UYV2_MONBE, A9UZ45_MONBE, A9UZD9_MONBE, A9V068_MONBE, A9V2U1_MONBE, A9V2W2_MONBE, A9V480_MONBE, A9V4T7_MONBE, A9V5S8_MONBE, A9V5V6_MONBE, A9V5X0_MONBE, A9V658_MONBE, A9V7D4_MONBE, A9V7G1_MONBE, A9V898_MONBE, A9V980_MONBE, A9VA04_MONBE, A9VA33_MONBE, A9VA46_MONBE, A9VAU1_MONBE, A9VAX3_MONBE, A9VB23_MONBE, A9VD26_MONBE, A9VE03_MONBE
Mixed, incl. HECT domain, and Regulation of developmental growth: A9UPB1_MONBE, A9UPT7_MONBE, A9UQU9_MONBE, A9URK5_MONBE, A9US05_MONBE, A9USZ9_MONBE, A9UTE5_MONBE, A9UTX8_MONBE, A9UUJ3_MONBE, A9UUJ4_MONBE, A9UUV5_MONBE, A9UUY6_MONBE, A9UWD9_MONBE, A9UWM9_MONBE, A9UXT8_MONBE, A9UY33_MONBE, A9UYV2_MONBE, A9UZ45_MONBE, A9UZD9_MONBE, A9V2U1_MONBE, A9V480_MONBE, A9V4T7_MONBE, A9V5S8_MONBE, A9V5V6_MONBE, A9V5X0_MONBE, A9V658_MONBE, A9V898_MONBE, A9V980_MONBE, A9VA04_MONBE, A9VA33_MONBE, A9VB23_MONBE, A9VD26_MONBE
Mixed, incl. Domain Homologous to E6-AP Carboxyl Terminus with, and Positive regulation of MAPK cascade: A9UPT7_MONBE, A9URK5_MONBE, A9UTX8_MONBE, A9UUV5_MONBE, A9UUY6_MONBE, A9UYV2_MONBE, A9UZ45_MONBE, A9V480_MONBE, A9V4T7_MONBE, A9V5S8_MONBE, A9VA04_MONBE, A9VA33_MONBE, A9VB23_MONBE, A9VD26_MONBE
Mixed, incl. Negative regulation of organ growth, and Regulation of stress-activated MAPK cascade: A9URK5_MONBE, A9UTX8_MONBE, A9UUY6_MONBE, A9V4T7_MONBE, A9V5S8_MONBE, A9VD26_MONBE
Mixed, incl. Mbt repeat, and BLTP2/FMP27/Hobbit, C-terminal: A9UYV2_MONBE, A9UZ45_MONBE, A9V480_MONBE, A9VA04_MONBE, A9VB23_MONBE
Mixed, incl. VPS13, middle RBG modules, and Domain Homologous to E6-AP Carboxyl Terminus with: A9UPB1_MONBE, A9US05_MONBE, A9USZ9_MONBE, A9UUJ3_MONBE, A9UUJ4_MONBE, A9UWD9_MONBE, A9UWM9_MONBE, A9UXT8_MONBE, A9UZD9_MONBE, A9V2U1_MONBE, A9V5V6_MONBE, A9V5X0_MONBE, A9V658_MONBE, A9V898_MONBE, A9V980_MONBE
Domain Homologous to E6-AP Carboxyl Terminus with, and Regulation of chemotaxis: A9US05_MONBE, A9UUJ4_MONBE, A9UWM9_MONBE, A9V658_MONBE, A9V980_MONBE
Mixed, incl. Mbt repeat, and PH domain associated with Beige/BEACH: A9UPB1_MONBE, A9USZ9_MONBE, A9UXT8_MONBE, A9UZD9_MONBE, A9V5V6_MONBE, A9V898_MONBE
Mixed, incl. E3 ubiquitin-protein ligase RNF123/RSPRY1-like, and CAP superfamily: A9UVX3_MONBE, A9V068_MONBE, A9V2W2_MONBE, A9V7D4_MONBE, A9V7G1_MONBE, A9VAX3_MONBE
Protein ufmylation, and Peptidase family C78: DDRGK_MONBE, UFC1_MONBE, A9UR77_MONBE, A9URP4_MONBE, A9USS9_MONBE, A9UWP3_MONBE
Ubiquitin-protein ligase E3A/B/C-like, and OTU domain: A9UWY3_MONBE, A9V797_MONBE, A9V7S5_MONBE, A9V7S6_MONBE, A9VCU1_MONBE
Mixed, incl. Adenylate cyclase-activating G protein-coupled receptor signaling pathway, and Heterophilic cell-cell adhesion via plasma membrane cell adhesion molecules: A9V191_MONBE, A9V2D6_MONBE, A9V8G0_MONBE, A9V8V2_MONBE, A9V9N4_MONBE
Inositol phosphate metabolism, and Synthesis of PIPs at the Golgi membrane: A9UNL2_MONBE, A9UNR5_MONBE, A9UNX9_MONBE, A9UNY0_MONBE, A9UP53_MONBE, A9UPH8_MONBE, A9US73_MONBE, A9USS1_MONBE, A9USU9_MONBE, A9UU96_MONBE, A9UU99_MONBE, A9UUA3_MONBE, A9UUL0_MONBE, A9UUR7_MONBE, A9UW52_MONBE, PI3K-CA_alpha, A9UX69_MONBE, A9UYD9_MONBE, A9UZJ9_MONBE, A9UZK0_MONBE, A9UZQ2_MONBE, A9V092_MONBE, A9V0S5_MONBE, A9V1T4_MONBE, A9V254_MONBE, A9V458_MONBE, A9V491_MONBE, A9V4B2_MONBE, A9V4L4_MONBE, A9V6J5_MONBE, A9V757_MONBE, A9V7A8_MONBE, A9V8Q5_MONBE, A9V9G6_MONBE, A9VA44_MONBE, A9VBY6_MONBE, A9VDQ1_MONBE, A9VDU3_MONBE
Inositol phosphate metabolism: A9UNR5_MONBE, A9UNX9_MONBE, A9UP53_MONBE, A9UPH8_MONBE, A9US73_MONBE, A9USS1_MONBE, A9USU9_MONBE, A9UU96_MONBE, A9UU99_MONBE, A9UUL0_MONBE, A9UUR7_MONBE, A9UW52_MONBE, PI3K-CA_alpha, A9UX69_MONBE, A9UYD9_MONBE, A9UZJ9_MONBE, A9UZQ2_MONBE, A9V092_MONBE, A9V0S5_MONBE, A9V1T4_MONBE, A9V458_MONBE, A9V491_MONBE, A9V4B2_MONBE, A9V4L4_MONBE, A9V6J5_MONBE, A9V757_MONBE, A9V7A8_MONBE, A9V8Q5_MONBE, A9V9G6_MONBE, A9VA44_MONBE, A9VBY6_MONBE, A9VDU3_MONBE
Inositol phosphate metabolism: A9UNX9_MONBE, A9UP53_MONBE, A9UPH8_MONBE, A9USU9_MONBE, A9UUR7_MONBE, A9UW52_MONBE, PI3K-CA_alpha, A9UX69_MONBE, A9UYD9_MONBE, A9UZJ9_MONBE, A9UZQ2_MONBE, A9V0S5_MONBE, A9V1T4_MONBE, A9V491_MONBE, A9V4B2_MONBE, A9V757_MONBE, A9V7A8_MONBE, A9V8Q5_MONBE, A9V9G6_MONBE, A9VA44_MONBE, A9VBY6_MONBE, A9VDU3_MONBE
Inositol phosphate metabolism: A9UNX9_MONBE, A9UP53_MONBE, A9UPH8_MONBE, A9USU9_MONBE, A9UUR7_MONBE, A9UW52_MONBE, A9UX69_MONBE, A9UYD9_MONBE, A9UZJ9_MONBE, A9UZQ2_MONBE, A9V0S5_MONBE, A9V4B2_MONBE, A9V757_MONBE, A9V9G6_MONBE, A9VBY6_MONBE, A9VDU3_MONBE
Inositol phosphate metabolism: A9UNX9_MONBE, A9UPH8_MONBE, A9UUR7_MONBE, A9UW52_MONBE, A9UX69_MONBE, A9UZJ9_MONBE, A9V0S5_MONBE, A9V4B2_MONBE, A9V9G6_MONBE, A9VBY6_MONBE, A9VDU3_MONBE
1-phosphatidylinositol 4-kinase activity, and Phosphatidylinositol-4-phosphate 5-kinase: A9UNX9_MONBE, A9UUR7_MONBE, A9UW52_MONBE, A9V0S5_MONBE, A9VBY6_MONBE
